Biosynthesis of unsaturated fatty acids - Rhodopseudomonas palustris BisB18
KEGG pathway rpc01040
Organism: Rhodopseudomonas palustris BisB18 (Prokaryotes > Bacteria > Alphaproteobacteria > Rhodopseudomonas)
Genes are placed on KEGG's reference pathway by orthology. The organism may not use every step.
Class: Metabolism > Lipid metabolism

[Reactions]
Palmitoyl-CoA => Hexadecanoic acid. Palmitoyl-CoA + H2O <=> CoA + Hexadecanoic acid (R01274, EC 3.1.2.2, 3.1.2.20, 3.1.2.-). Catalysed by acyl-CoA thioesterase I: RPC_0197; acyl-CoA thioesterase II: RPC_0268.

[Compounds on the reference map, across all species]
Palmitoyl-CoA; Arachidonate; Hexadecanoic acid; Stearoyl-CoA; Oleoyl-CoA; (9Z)-Octadecenoic acid; Oleoyl-[acyl-carrier protein]; Octadecanoic acid; Linoleate; Eicosanoyl-CoA; Linoleoyl-CoA; Arachidonyl-CoA; gamma-Linolenoyl-CoA; Dihomo-gamma-linolenate; 8,11,14-Eicosatrienoyl-CoA; Octadecanoyl-[acyl-carrier protein]; Hexadecanoyl-[acp]; Icosanoic acid; (6Z,9Z,12Z)-Octadecatrienoic acid; (9Z,12Z,15Z)-Octadecatrienoic acid; (5Z,8Z,11Z,14Z,17Z)-Icosapentaenoic acid; (4Z,7Z,10Z,13Z,16Z,19Z)-Docosahexaenoic acid; Docosanoic acid; Erucic acid; Tetracosanoic acid; (15Z)-Tetracosenoic acid; Linoleoyl-[acyl-carrier protein]; alpha-Linolenoyl-ACP; (9Z,12Z,15Z)-Octadecatrienoyl-CoA; (6Z,9Z,12Z,15Z)-Octadecatetraenoyl-CoA; (8Z,11Z,14Z,17Z)-Icosatetraenoyl-CoA; (5Z,8Z,11Z,14Z,17Z)-Icosapentaenoyl-CoA; (7Z,10Z,13Z,16Z,19Z)-Docosapentaenoyl-CoA; (9Z,12Z,15Z,18Z,21Z)-Tetracosapentaenoyl-CoA; (6Z,9Z,12Z,15Z,18Z,21Z)-Tetracosahexaenoyl-CoA; (4Z,7Z,10Z,13Z,16Z,19Z)-Docosahexaenoyl-CoA; (7Z,10Z,13Z,16Z)-Docosatetraenoyl-CoA; (9Z,12Z,15Z,18Z)-Tetracosatetraenoyl-CoA; (6Z,9Z,12Z,15Z,18Z)-Tetracosapentaenoyl-CoA; (4Z,7Z,10Z,13Z,16Z)-Docosapentaenoyl-CoA; (11Z,14Z,17Z)-Icosatrienoyl-CoA; (11Z,14Z)-Icosadienoyl-CoA; (7Z,10Z,13Z,16Z,19Z)-Docosapentaenoic acid; Icosatrienoic acid; Icosadienoic acid; Icosenoic acid; Adrenic acid; Docosanoyl-CoA; Tetracosanoyl-CoA; Icosenoyl-CoA; Docosenoyl-CoA; Tetracosenoyl-CoA; (13Z,16Z)-Docosadienoic acid; (13Z,16Z)-Docosadienoyl-CoA; Ximenoyl-CoA; Palmitoleoyl-CoA; Cerotoyl-CoA; Montanoyl-CoA; (6Z,9Z)-Octadecadienoyl-CoA; (8Z,11Z)-Icosadienoyl-CoA; (5Z,8Z,11Z)-Icosatrienoyl-CoA; (7Z,10Z,13Z)-Docosatrienoyl-CoA; Sapienoyl-CoA; cis-Vaccenoyl-CoA; Paullinoyl-CoA; (11Z,14Z,17Z,20Z,23Z)-Hexacosapentaenoyl-CoA; (13Z,16Z,19Z,22Z,25Z)-Octacosapentaenoyl-CoA; (8Z,11Z,14Z,17Z,20Z,23Z)-Hexacosahexaenoyl-CoA; (10Z,13Z,16Z,19Z,22Z,25Z)-Octacosahexaenoyl-CoA; (11Z,14Z,17Z,20Z)-Hexacosatetraenoyl-CoA; (13Z,16Z,19Z,22Z)-Octacosatetraenoyl-CoA; (8Z,11Z,14Z,17Z,20Z)-Hexacosapentaenoyl-CoA; (10Z,13Z,16Z,19Z,22Z)-Octacosapentaenoyl-CoA; (6Z,9Z)-Hexadecadienoyl-CoA
